L-isoleucine biosynthesis in Carnobacterium alterfunditum

Class: Amino-acid biosynthesis. Proteins placed by automatic annotation (unreviewed entries).

Sub-pathway: L-isoleucine from 2-oxobutanoate
Step 4 of 4: branched-chain-amino-acid transaminase (EC 2.6.1.42). Genes: SAMN05878443_0386 (A0A1N6F413)
  L-isoleucine + 2-oxoglutarate = (S)-3-methyl-2-oxopentanoate + L-glutamate [RHEA:24801]
  L-leucine + 2-oxoglutarate = 4-methyl-2-oxopentanoate + L-glutamate [RHEA:18321]
  L-valine + 2-oxoglutarate = 3-methyl-2-oxobutanoate + L-glutamate [RHEA:24813]
